Chorismate biosynthesis in Nocardia asteroides NBRC 15531

Class: Metabolic intermediate biosynthesis. Proteins placed by automatic annotation (unreviewed entries).

Sub-pathway: chorismate from D-erythrose 4-phosphate and phosphoenolpyruvate
Step 1 of 7: 3-deoxy-7-phosphoheptulonate synthase (EC 2.5.1.54). Genes: aroG (NCAST_13_01780, U5E8U8), aroH (NCAST_18_00940, U5E9Z0)
  D-erythrose 4-phosphate + phosphoenolpyruvate + H2O = 7-phospho-2-dehydro-3-deoxy-D-arabino-heptonate + phosphate [RHEA:14717]
Step 2 of 7: 3-dehydroquinate synthase (EC 4.2.3.4). Genes: aroB (NCAST_21_00390, U5E9P4)
  7-phospho-2-dehydro-3-deoxy-D-arabino-heptonate = 3-dehydroquinate + phosphate [RHEA:21968]
Step 3 of 7: 3-dehydroquinate dehydratase (EC 4.2.1.10). Genes: aroQ (NCAST_31_01460, U5EDN2)
  3-dehydroquinate = 3-dehydroshikimate + H2O [RHEA:21096]
Step 5 of 7: shikimate kinase (EC 2.7.1.71). Genes: aroK (NCAST_21_00400, U5ECF3)
  shikimate + ATP = 3-phosphoshikimate + ADP + H(+) [RHEA:13121]
Step 6 of 7: 3-phosphoshikimate 1-carboxyvinyltransferase (EC 2.5.1.19). Genes: aroA (NCAST_33_01110, U5ENT8)
  3-phosphoshikimate + phosphoenolpyruvate = 5-O-(1-carboxyvinyl)-3-phosphoshikimate + phosphate [RHEA:21256]
Step 7 of 7: chorismate synthase (EC 4.2.3.5). Genes: aroC (NCAST_21_00410, U5E4D6)
  5-O-(1-carboxyvinyl)-3-phosphoshikimate = chorismate + phosphate [RHEA:21020]
